Pathway: Citrate cycle (TCA cycle) - Malacoplasma penetrans
KEGG pathway mpe00020
Organism: Malacoplasma penetrans (Prokaryotes > Bacteria > Mycoplasmatota > Malacoplasma)
Projected from a reference pathway through KEGG orthologs, so not all of it need apply to this organism.
Class: Metabolism > Carbohydrate metabolism

The citrate cycle (TCA cycle, Krebs cycle) is an important aerobic pathway for the final steps of the oxidation of carbohydrates and fatty acids. The cycle starts with acetyl-CoA, the activated form of acetate, derived from glycolysis and pyruvate oxidation for carbohydrates and from beta oxidation of fatty acids. The two-carbon acetyl group in acetyl-CoA is transferred to the four-carbon compound of oxaloacetate to form the six-carbon compound of citrate. In a series of reactions two carbons in citrate are oxidized to CO2 and the reaction pathway supplies NADH for use in the oxidative phosphorylation and other metabolic processes. The pathway also supplies important precursor metabolites including 2-oxoglutarate. At the end of the cycle the remaining four-carbon part is transformed back to oxaloacetate. According to the genome sequence data, many organisms seem to lack genes for the full cycle, but contain genes for specific segments.

## Pyruvate oxidation, pyruvate => acetyl-CoA (module M00307, complete in this genome)
Step 1: Pyruvate + Thiamin diphosphate => 2-(alpha-Hydroxyethyl)thiamine diphosphate. Pyruvate + Thiamin diphosphate <=> 2-(alpha-Hydroxyethyl)thiamine diphosphate + CO2 (R00014, EC 1.2.4.1). Catalysed by pyruvate dehydrogenase E1 component subunit alpha: MYPE5080; pyruvate dehydrogenase E1 component subunit beta: MYPE5090.
Step 2: 2-(alpha-Hydroxyethyl)thiamine diphosphate + Enzyme N6-(lipoyl)lysine <=> [Dihydrolipoyllysine-residue acetyltransferase] S-acetyldihydrolipoyllysine + Thiamin diphosphate (R03270, EC 1.2.4.1). Catalysed by pyruvate dehydrogenase E1 component subunit alpha: MYPE5080; pyruvate dehydrogenase E1 component subunit beta: MYPE5090.
Step 3: [Dihydrolipoyllysine-residue acetyltransferase] S-acetyldihydrolipoyllysine <=> Acetyl-CoA + Enzyme N6-(dihydrolipoyl)lysine. Acetyl-CoA + Enzyme N6-(dihydrolipoyl)lysine <=> CoA + [Dihydrolipoyllysine-residue acetyltransferase] S-acetyldihydrolipoyllysine (R02569, EC 2.3.1.12). Catalysed by pyruvate dehydrogenase E2 component (dihydrolipoyllysine-residue acetyltransferase): MYPE5100.
Alternative to steps 1-3: Pyruvate => Acetyl-CoA. Pyruvate + CoA + NAD+ <=> Acetyl-CoA + CO2 + NADH + H+ (R00209, EC 1.2.1.104). Catalysed by pyruvate dehydrogenase E1 component subunit alpha: MYPE5080; pyruvate dehydrogenase E1 component subunit beta: MYPE5090; dihydrolipoyl dehydrogenase: MYPE5110; pyruvate dehydrogenase E2 component (dihydrolipoyllysine-residue acetyltransferase): MYPE5100.
Step 4: Enzyme N6-(dihydrolipoyl)lysine <=> Enzyme N6-(lipoyl)lysine. Enzyme N6-(dihydrolipoyl)lysine + NAD+ <=> Enzyme N6-(lipoyl)lysine + NADH + H+ (R07618, EC 1.8.1.4). Catalysed by dihydrolipoyl dehydrogenase: MYPE5110.

## Compounds on the reference map, across all species
Pyruvate; Acetyl-CoA; 2-Oxoglutarate; Oxaloacetate; Succinate; Thiamin diphosphate; Phosphoenolpyruvate; Succinyl-CoA; Fumarate; (S)-Malate; Citrate; Isocitrate; cis-Aconitate; 2-(alpha-Hydroxyethyl)thiamine diphosphate; Oxalosuccinate; 3-Carboxy-1-hydroxypropyl-ThPP; Enzyme N6-(lipoyl)lysine; Enzyme N6-(dihydrolipoyl)lysine; [Dihydrolipoyllysine-residue succinyltransferase] S-succinyldihydrolipoyllysine; [Dihydrolipoyllysine-residue acetyltransferase] S-acetyldihydrolipoyllysine

## Modules complete in this genome
Pyruvate oxidation, pyruvate => acetyl-CoA (M00307)

## Related pathways
Glycolysis / Gluconeogenesis; Ascorbate and aldarate metabolism; Oxidative phosphorylation; Arginine biosynthesis; Alanine, aspartate and glutamate metabolism; Valine, leucine and isoleucine degradation; Glyoxylate and dicarboxylate metabolism
